Organism: Hujiaoplasma nucleasis. Proteins placed by automatic annotation (unreviewed entries).

Sub-pathway: L-valine from pyruvate
Step 4 of 4: branched-chain-amino-acid transaminase (EC 2.6.1.42). Genes: HF295_01060 (A0A7L6N4U0)
  L-leucine + 2-oxoglutarate = 4-methyl-2-oxopentanoate + L-glutamate [RHEA:18321]
  L-valine + 2-oxoglutarate = 3-methyl-2-oxobutanoate + L-glutamate [RHEA:24813]
  L-isoleucine + 2-oxoglutarate = (S)-3-methyl-2-oxopentanoate + L-glutamate [RHEA:24801]

Pathway: L-valine biosynthesis (amino-acid biosynthesis) in Hujiaoplasma nucleasis.
